# Taurine and hypotaurine metabolism - Spiroplasma diminutum
KEGG pathway sdi00430
Organism: Spiroplasma diminutum (Prokaryotes > Bacteria > Mycoplasmatota > Spiroplasma)
Derived from the reference map by orthology, which does not show that the pathway is active here.
Class: Metabolism > Metabolism of other amino acids

## Phosphate acetyltransferase-acetate kinase pathway, acetyl-CoA => acetate (module M00579, complete in this genome)
(1) Acetyl-CoA <=> Acetyl phosphate. Acetyl-CoA + Orthophosphate <=> CoA + Acetyl phosphate (R00230, EC 2.3.1.8). Catalysed by phosphate acetyltransferase: eutD (SDIMI_v3c07370).
(2) Acetyl phosphate <=> Acetate. ATP + Acetate <=> ADP + Acetyl phosphate (R00315, EC 2.7.2.1). Catalysed by acetate kinase: ackA (SDIMI_v3c07360).

## Modules complete in this genome
- Phosphate acetyltransferase-acetate kinase pathway, acetyl-CoA => acetate (M00579)
